# Taurine and hypotaurine metabolism - Chryseobacterium oranimense
KEGG pathway cora00430
Organism: Chryseobacterium oranimense (Prokaryotes > Bacteria > Bacteroidota > Chryseobacterium)
Derived from the reference map by orthology, which does not show that the pathway is active here.
Class: Metabolism > Metabolism of other amino acids

[Reactions]
  Taurine => 5-L-Glutamyl-taurine. (5-L-Glutamyl)-peptide + Taurine <=> Peptide + 5-L-Glutamyl-taurine (R01687, EC 2.3.2.2). Catalysed by gamma-glutamyltranspeptidase / glutathione hydrolase: ggt (N0B40_08720).
  L-Alanine <=> Pyruvate. L-Alanine + NAD+ + H2O <=> Pyruvate + Ammonia + NADH + H+ (R00396, EC 1.4.1.1). Catalysed by alanine dehydrogenase: N0B40_09630.
